Amino acids and related molecules in Tetrasphaera jenkinsii Ben 74
Subsystem of EMBL GEMs Tetrasphaera jenkinsii Ben 74, a genome-scale metabolic model of Tetrasphaera jenkinsii Ben 74. It holds 3 reactions and 1 gene.
The model file names no subsystems; reactions are grouped by the subsystem or pathway that their identifiers have in BiGG, VMH, KEGG or MetaCyc, so a group may be only a fragment of its pathway.

1. Imidazoleglycerol phosphate dehydratase, EC 4.2.1.19
   D-erythro-1-(Imidazol-4-yl)glycerol 3-phosphate + H+ -> H2O + 3-(Imidazol-4-yl)-2-oxopropyl phosphate  (cytosol)

2. Imidazolonepropionase, EC 3.5.2, 3.5.2.7
   H2O + 4-Imidazolone-5-propanoate -> N-Formimidoyl-L-glutamate  (cytosol)
   Genes: WP_048543521.1

3. O succinylhomoserine lyase  methanethiol, EC 4.2.99.9
   O-Succinyl-L-homoserine + Methanethiol -> H+ + L-Methionine + Succinate  (cytosol)